A KEGG organism pathway
Organism: Beta vulgaris (sugar beet) (Eukaryotes > Plants > Eudicots > Goosefoot family)
Projected from a reference pathway through KEGG orthologs, so not all of it need apply to this organism.

[Genes]
- 104906349: chlorophyll a-b binding protein 6 [K08907]
- 104886325: chlorophyll a-b binding protein [K08908]
- 104901652: photosystem I chlorophyll a/b-binding protein 6 [K08908]
- 104905645: photosystem I chlorophyll a/b-binding protein 3-1 [K08909]
- 104894032: chlorophyll a-b binding protein 4 [K08910]
- 104891741: photosystem I chlorophyll a/b-binding protein 5 [K08911]
- 104883662: chlorophyll a-b binding protein [K08912]
- 104883672: chlorophyll a-b binding protein [K08912]
- 109133718: chlorophyll a-b binding protein [K08912]
- 104900217: chlorophyll a-b binding protein [K08912]
- 104883168: chlorophyll a-b binding protein 5 [K08913]
- 104907232: chlorophyll a-b binding protein 13 [K08914]
- 104887706: chlorophyll a-b binding protein CP29.1 [K08915]
- 104892849: chlorophyll a-b binding protein CP29.3 [K08915]
- 104886989: chlorophyll a-b binding protein CP26 [K08916]
- 104883981: chlorophyll a-b binding protein CP24 [K08917]
- 104899293: chlorophyll a-b binding protein of LHCII type 1 [K14172]

The pathway described above: Photosynthesis - antenna proteins - Beta vulgaris (sugar beet)
KEGG pathway bvg00196
Class: Metabolism > Energy metabolism
